Taurine and hypotaurine metabolism - Polaribacter sejongensis
KEGG pathway pun00430
Organism: Polaribacter sejongensis (Prokaryotes > Bacteria > Bacteroidota > Polaribacter)
The steps and any description are KEGG's general ones. This genome's genes are matched to them by orthology.
Class: Metabolism > Metabolism of other amino acids

[Phosphate acetyltransferase-acetate kinase pathway, acetyl-CoA => acetate (module M00579, complete in this genome)]
1. Acetyl-CoA <=> Acetyl phosphate. Acetyl-CoA + Orthophosphate <=> CoA + Acetyl phosphate (R00230, EC 2.3.1.8). Catalysed by phosphate acetyltransferase: pta (NQP51_00175).
2. Acetyl phosphate <=> Acetate. ATP + Acetate <=> ADP + Acetyl phosphate (R00315, EC 2.7.2.1). Catalysed by acetate kinase: NQP51_00170.

[Further reactions]
Taurine => 5-L-Glutamyl-taurine. (5-L-Glutamyl)-peptide + Taurine <=> Peptide + 5-L-Glutamyl-taurine (R01687, EC 2.3.2.2). Catalysed by gamma-glutamyltranspeptidase / glutathione hydrolase: ggt (NQP51_06205).
L-Alanine <=> Pyruvate. L-Alanine + NAD+ + H2O <=> Pyruvate + Ammonia + NADH + H+ (R00396, EC 1.4.1.1). Catalysed by alanine dehydrogenase: ald (NQP51_03135), NQP51_01735.

[Modules complete in this genome]
Phosphate acetyltransferase-acetate kinase pathway, acetyl-CoA => acetate (M00579)
